Organism: Chondrus crispus
Source: MapMan bin assignment (Mercator4 X4, Ensembl Plants 39)

Genes assigned to this bin (1):
- CHC_T00009547001 (RNA polymerase I, II, III common subunit)

MapMan bin: RNA biosynthesis > DNA-dependent RNA polymerase (Pol) complexes > regulatory subunits > subunit 5
Identifier: 15.1.6.3
Parent bin: RNA biosynthesis > DNA-dependent RNA polymerase (Pol) complexes > regulatory subunits
